Organism: Izhakiella australiensis. Proteins placed by automatic annotation (unreviewed entries).

Member: mannonate dehydratase (EC 4.2.1.8). Genes: uxuA (BTJ39_08085, A0A1S8YMW4), BTJ39_03095 (A0A1S8YTF6)
  D-mannonate = 2-dehydro-3-deoxy-D-gluconate + H2O [RHEA:20097]

Pathway: pentose and glucuronate interconversion (carbohydrate metabolism) in Izhakiella australiensis.
